Nitrogen metabolism in Lyngbya confervoides BDU141951
Subsystem of EMBL GEMs Lyngbya confervoides BDU141951, a genome-scale metabolic model of Lyngbya confervoides BDU141951. It holds 12 reactions and 10 genes.
The model file names no subsystems; reactions are grouped by the subsystem or pathway that their identifiers have in BiGG, VMH, KEGG or MetaCyc, so a group may be only a fragment of its pathway.

- Allantoin + H2O => Allantoate + H+ in the cytosol. Allantoinase (EC 3.5.2.5), encoded by WP_039725512.1 or WP_039728246.1.
- Cyanate + 3 H+ + Bicarbonate => 2 CO2 + Ammonium in the cytosol. Cyanate aminohydrolase (EC 4.2.1.104), encoded by WP_039725296.1.
- 2-Oxoglutarate + L-Glutamine + 2 H+ + 2 Reduced ferredoxin => 2 L-Glutamate + 2 Oxidized ferredoxin in the cytosol. L-glutamate ferredoxin oxidoreductase (EC 1.4.7.1), encoded by WP_039727172.1.
- CO2 + 5,10-Methylenetetrahydrofolate + NADH + Ammonium => Glycine + NAD+ + 5,6,7,8-Tetrahydrofolate in the cytosol. GLYCL 2 (EC 2.1.2.10), encoded by WP_039725625.1 or WP_039728474.1.
- Ubiquinol-8 [cytosol] + Nitrate [periplasm] => Ubiquinone-8 [cytosol] + H2O [periplasm] + Nitrite [periplasm]. Nitrate reductase (Ubiquinol-8), no gene assigned.
- 3 Ubiquinol-8 [cytosol] + 2 H+ [periplasm] + Nitrite [periplasm] => 3 Ubiquinone-8 [cytosol] + 2 H2O [periplasm] + Ammonium [periplasm]. Nitrite Reductase (Ubiquinole-8, periplasm), no gene assigned.
- 3 Menaquinol 8 [cytosol] + 2 H+ [periplasm] + Nitrite [periplasm] => 3 Menaquinone 8 [cytosol] + 2 H2O [periplasm] + Ammonium [periplasm]. Nitrite Reductase (Menaquinole-8, periplasm), no gene assigned.
- NADH + 2 Nitric oxide + 2 O2 => H+ + NAD+ + 2 Nitrate in the cytosol. Nitric oxide dioxygenase (EC 1.14.12.17), encoded by WP_039724586.1.
- 2 H+ + Nitrate + 2 Reduced ferredoxin => H2O + Nitrite + 2 Oxidized ferredoxin in the cytosol. Ferredoxin-nitrate reductase (EC 1.7.7.2), encoded by WP_039727448.1.
- 8 H+ + Nitrite + 6 Reduced ferredoxin => 2 H2O + Ammonium + 6 Oxidized ferredoxin in the cytosol. Ferredoxin-Nitrite Reductase (EC 1.7.7.1), encoded by WP_044151265.1.
- NADPH + 2 Nitric oxide + 2 O2 => H+ + NADP+ + 2 Nitrate in the cytosol. Nitric oxide dioxygenase (EC 1.14.12.17), encoded by WP_039724586.1.
- 2 H+ + H2O + (-)-Ureidoglycolate => CO2 + Glyoxylate + 2 Ammonium in the cytosol. Ureidoglycolate hydrolase (EC 3.5.3.19), encoded by WP_039725826.1.